Organism: Musa acuminata
Source: MapMan bin assignment (PLAZA 5.0)

Genes assigned to this bin (1):
- Ma09_g01760

MapMan bin: RNA processing > RNA modification > thiolation > CTU1-URM1 pathway > adenylyltransferase (CNX5)
Identifier: 16.5.5.1.3
Parent bin: RNA processing > RNA modification > thiolation > CTU1-URM1 pathway
